L-tyrosine biosynthesis in Pseudidiomarina sediminum

Class: Amino-acid biosynthesis. Proteins placed by automatic annotation (unreviewed entries).

Other members. Genes: tyrA (CWI80_07680, A0A432Z3H5)
